Organism: Triticum turgidum
Source: MapMan bin assignment (PLAZA 5.0)

Genes assigned to this bin (4):
TRITD7Av1G090800, TRITD7Bv1G069300, TRITD6Bv1G165420, TRITD6Av1G176950

MapMan bin: Protein biosynthesis > ribosome biogenesis > large ribosomal subunit (LSU) > LSU proteome > component RPL31
Identifier: 17.1.2.1.32
Parent bin: Protein biosynthesis > ribosome biogenesis > large ribosomal subunit (LSU) > LSU proteome
